Clusters of the STRING functional association network
Organism: Chondrus crispus

Protein retention in Golgi apparatus, and HECT domain: R7Q813_CHOCR, R7QD91_CHOCR, R7QQM3_CHOCR, R7QQZ7_CHOCR, R7QRK6_CHOCR, R7QT58_CHOCR
Mixed, incl. Zinc finger, RING-type, and Malate transport: R7Q679_CHOCR, R7Q6H7_CHOCR, R7Q6L5_CHOCR, R7Q6N3_CHOCR, R7Q6Y3_CHOCR, R7Q7W7_CHOCR, R7Q9C5_CHOCR, R7Q9Q9_CHOCR, R7QA16_CHOCR, R7QAK2_CHOCR, R7QAS5_CHOCR, R7QB26_CHOCR, R7QB87_CHOCR, R7QBY7_CHOCR, R7QCG2_CHOCR, R7QCN4_CHOCR, R7QDE2_CHOCR, R7QDT1_CHOCR, R7QF15_CHOCR, R7QF20_CHOCR, R7QJ61_CHOCR, R7QJC8_CHOCR, R7QLH4_CHOCR, R7QLM4_CHOCR, R7QLZ5_CHOCR, R7QM86_CHOCR, R7QPB4_CHOCR, R7QPJ2_CHOCR, R7QPV1_CHOCR, R7QQU4_CHOCR, R7QR09_CHOCR, R7QRG3_CHOCR, R7QS17_CHOCR, R7QSA1_CHOCR, R7QVG0_CHOCR, S0F2Z9_CHOCR
Mixed, incl. Zinc finger, RING-type, and Peptidase S8, subtilisin-related: R7Q6H7_CHOCR, R7Q6L5_CHOCR, R7Q6N3_CHOCR, R7Q6Y3_CHOCR, R7Q7W7_CHOCR, R7QAK2_CHOCR, R7QB26_CHOCR, R7QB87_CHOCR, R7QBY7_CHOCR, R7QCG2_CHOCR, R7QCN4_CHOCR, R7QDT1_CHOCR, R7QF15_CHOCR, R7QJ61_CHOCR, R7QJC8_CHOCR, R7QLH4_CHOCR, R7QM86_CHOCR, R7QPB4_CHOCR, R7QPJ2_CHOCR, R7QPV1_CHOCR, R7QR09_CHOCR, R7QRG3_CHOCR, R7QS17_CHOCR, R7QSA1_CHOCR, R7QVG0_CHOCR, S0F2Z9_CHOCR
Zinc finger, RING-type, and Peptidase S8, subtilisin, Asp-active site: R7Q6N3_CHOCR, R7Q6Y3_CHOCR, R7Q7W7_CHOCR, R7QAK2_CHOCR, R7QB26_CHOCR, R7QBY7_CHOCR, R7QCG2_CHOCR, R7QCN4_CHOCR, R7QDT1_CHOCR, R7QF15_CHOCR, R7QJ61_CHOCR, R7QJC8_CHOCR, R7QLH4_CHOCR, R7QPB4_CHOCR, R7QRG3_CHOCR, R7QS17_CHOCR, R7QSA1_CHOCR, R7QVG0_CHOCR
Mixed, incl. Peptidase S8, subtilisin, Asp-active site, and Glycosyl hydrolase family 45: R7Q6N3_CHOCR, R7Q7W7_CHOCR, R7QAK2_CHOCR, R7QB26_CHOCR, R7QBY7_CHOCR, R7QCG2_CHOCR, R7QCN4_CHOCR, R7QDT1_CHOCR, R7QF15_CHOCR, R7QJC8_CHOCR, R7QLH4_CHOCR, R7QRG3_CHOCR, R7QSA1_CHOCR
Mixed, incl. Glycosyl hydrolase family 45, and TPM domain: R7Q7W7_CHOCR, R7QBY7_CHOCR, R7QCN4_CHOCR, R7QDT1_CHOCR, R7QF15_CHOCR, R7QRG3_CHOCR, R7QSA1_CHOCR
ATF6 (ATF6-alpha) activates chaperones, and Sterol-sensing domain: R7Q6L5_CHOCR, R7QB87_CHOCR, R7QM86_CHOCR, R7QPJ2_CHOCR, R7QPV1_CHOCR, S0F2Z9_CHOCR
Malate transport, and TraB/PryY-like: R7Q679_CHOCR, R7Q9C5_CHOCR, R7Q9Q9_CHOCR, R7QA16_CHOCR, R7QAS5_CHOCR, R7QDE2_CHOCR, R7QF20_CHOCR, R7QLM4_CHOCR, R7QLZ5_CHOCR, R7QQU4_CHOCR
TraB/PryY-like, and Malate transport: R7Q9C5_CHOCR, R7Q9Q9_CHOCR, R7QA16_CHOCR, R7QAS5_CHOCR, R7QLZ5_CHOCR
Endopeptidase activity, and Aminopeptidase activity: R7Q5M1_CHOCR, R7Q6F5_CHOCR, R7Q6M1_CHOCR, R7Q6Y8_CHOCR, R7Q8G1_CHOCR, R7Q8G5_CHOCR, R7Q9I5_CHOCR, R7Q9K3_CHOCR, R7Q9L2_CHOCR, R7QA50_CHOCR, R7QBX8_CHOCR, R7QC10_CHOCR, R7QDD0_CHOCR, R7QE03_CHOCR, R7QEU0_CHOCR, R7QGV8_CHOCR, R7QH25_CHOCR, R7QI32_CHOCR, R7QJ36_CHOCR, R7QJ38_CHOCR, R7QMW4_CHOCR, R7QN81_CHOCR, R7QNK8_CHOCR, R7QNR7_CHOCR, R7QNS5_CHOCR, R7QPN7_CHOCR, R7QQ86_CHOCR, R7QRX3_CHOCR, R7QT00_CHOCR, S0F2S3_CHOCR, S0F3P2_CHOCR, S0F3W6_CHOCR
Mixed, incl. Aminopeptidase activity, and Peptidase S26: R7Q5M1_CHOCR, R7Q6Y8_CHOCR, R7Q8G1_CHOCR, R7Q8G5_CHOCR, R7Q9K3_CHOCR, R7Q9L2_CHOCR, R7QA50_CHOCR, R7QC10_CHOCR, R7QEU0_CHOCR, R7QGV8_CHOCR, R7QH25_CHOCR, R7QI32_CHOCR, R7QJ36_CHOCR, R7QJ38_CHOCR, R7QMW4_CHOCR, R7QNR7_CHOCR, R7QNS5_CHOCR, R7QPN7_CHOCR, R7QQ86_CHOCR, R7QRX3_CHOCR, R7QT00_CHOCR, S0F2S3_CHOCR, S0F3P2_CHOCR, S0F3W6_CHOCR
Mixed, incl. Peptidase S26, and Prolyl oligopeptidase family: R7Q5M1_CHOCR, R7Q6Y8_CHOCR, R7Q8G1_CHOCR, R7Q9K3_CHOCR, R7Q9L2_CHOCR, R7QA50_CHOCR, R7QEU0_CHOCR, R7QGV8_CHOCR, R7QH25_CHOCR, R7QJ36_CHOCR, R7QJ38_CHOCR, R7QNS5_CHOCR, R7QPN7_CHOCR, R7QQ86_CHOCR, S0F3W6_CHOCR
Peptidase S26, and Signal peptidase complex: R7Q6Y8_CHOCR, R7Q9K3_CHOCR, R7QGV8_CHOCR, R7QPN7_CHOCR, R7QQ86_CHOCR, S0F3W6_CHOCR
Peptidase M16, N-terminal, and Peptidase family M3: R7Q9L2_CHOCR, R7QEU0_CHOCR, R7QH25_CHOCR, R7QJ36_CHOCR, R7QJ38_CHOCR
Small-subunit processome, and Exosome (RNase complex): rps1, R7Q094_CHOCR, R7Q2Z4_CHOCR, R7Q340_CHOCR, R7Q387_CHOCR, R7Q3D8_CHOCR, R7Q3J5_CHOCR, R7Q457_CHOCR, R7Q4R9_CHOCR, R7Q520_CHOCR, R7Q6R1_CHOCR, R7Q719_CHOCR, R7Q7Q5_CHOCR, R7Q866_CHOCR, R7QAA1_CHOCR, R7QAA5_CHOCR, R7QAC3_CHOCR, R7QAD3_CHOCR, R7QAF4_CHOCR, R7QAH6_CHOCR, R7QB35_CHOCR, R7QBW5_CHOCR, R7QBY5_CHOCR, R7QD51_CHOCR, R7QD87_CHOCR, R7QDL7_CHOCR, R7QE65_CHOCR, R7QEI5_CHOCR, R7QEQ5_CHOCR, R7QF79_CHOCR, R7QFJ9_CHOCR, R7QHE7_CHOCR, R7QHJ3_CHOCR, R7QHP5_CHOCR, R7QKY0_CHOCR, R7QL07_CHOCR, R7QL29_CHOCR, R7QLK0_CHOCR, R7QLV9_CHOCR, R7QM41_CHOCR, R7QMG1_CHOCR, R7QMG6_CHOCR, R7QMV7_CHOCR, R7QMW7_CHOCR, R7QN65_CHOCR, R7QNV2_CHOCR, R7QPH4_CHOCR, R7QQA6_CHOCR, R7QQH9_CHOCR, R7QQR4_CHOCR, R7QRH8_CHOCR, R7QS99_CHOCR, R7QSI4_CHOCR, R7QVG7_CHOCR
Aminopeptidase activity, and Omega peptidase activity: R7Q8G5_CHOCR, R7QC10_CHOCR, R7QI32_CHOCR, R7QMW4_CHOCR, R7QRX3_CHOCR, R7QT00_CHOCR, S0F3P2_CHOCR
Aspartic-type peptidase activity: R7Q6M1_CHOCR, R7Q9I5_CHOCR, R7QBX8_CHOCR, R7QE03_CHOCR, R7QN81_CHOCR, R7QNK8_CHOCR
Small-subunit processome, and Ribosome biogenesis in eukaryotes: R7Q094_CHOCR, R7Q2Z4_CHOCR, R7Q387_CHOCR, R7Q3J5_CHOCR, R7Q457_CHOCR, R7Q520_CHOCR, R7Q6R1_CHOCR, R7Q719_CHOCR, R7Q7Q5_CHOCR, R7QAA5_CHOCR, R7QAC3_CHOCR, R7QAD3_CHOCR, R7QAF4_CHOCR, R7QB35_CHOCR, R7QBY5_CHOCR, R7QD51_CHOCR, R7QDL7_CHOCR, R7QE65_CHOCR, R7QEI5_CHOCR, R7QF79_CHOCR, R7QFJ9_CHOCR, R7QHE7_CHOCR, R7QHP5_CHOCR, R7QKY0_CHOCR, R7QLK0_CHOCR, R7QLV9_CHOCR, R7QMG1_CHOCR, R7QMG6_CHOCR, R7QMV7_CHOCR, R7QMW7_CHOCR, R7QN65_CHOCR, R7QNV2_CHOCR, R7QPH4_CHOCR, R7QQA6_CHOCR, R7QQH9_CHOCR, R7QQR4_CHOCR, R7QRH8_CHOCR, R7QS99_CHOCR, R7QSI4_CHOCR, R7QVG7_CHOCR
Mixed, incl. SUMO is transferred from E1 to E2 (UBE2I, UBC9), and Peptidase M14, carboxypeptidase A: R7Q6F4_CHOCR, R7QCW5_CHOCR, R7QE52_CHOCR, R7QFH9_CHOCR, R7QFK0_CHOCR, R7QHF6_CHOCR, R7QJC9_CHOCR, R7QKM6_CHOCR, R7QLM9_CHOCR, R7QLV3_CHOCR, R7QM88_CHOCR, R7QME4_CHOCR, R7QSC0_CHOCR, R7QST6_CHOCR, R7QTS7_CHOCR, R7QVE0_CHOCR
Mixed, incl. Peptidase M14, carboxypeptidase A, and Pancreatic trypsin inhibitor Kunitz domain: R7Q6F4_CHOCR, R7QCW5_CHOCR, R7QE52_CHOCR, R7QFH9_CHOCR, R7QFK0_CHOCR, R7QHF6_CHOCR, R7QJC9_CHOCR, R7QLV3_CHOCR, R7QM88_CHOCR, R7QME4_CHOCR, R7QVE0_CHOCR
Pancreatic trypsin inhibitor Kunitz domain, and Peptidase S1A, chymotrypsin family: R7Q6F4_CHOCR, R7QCW5_CHOCR, R7QE52_CHOCR, R7QFK0_CHOCR, R7QHF6_CHOCR, R7QME4_CHOCR
Mixed, incl. Major facilitator superfamily, and tRNA 3-trailer cleavage: ycf56, R7Q2E0_CHOCR, R7Q351_CHOCR, R7Q417_CHOCR, R7Q4A2_CHOCR, R7Q5K4_CHOCR, R7Q6D8_CHOCR, R7Q6P0_CHOCR, R7Q778_CHOCR, R7Q814_CHOCR, R7Q885_CHOCR, R7Q8E4_CHOCR, R7Q8W2_CHOCR, R7QH96_CHOCR, R7QHD9_CHOCR, R7QI40_CHOCR, R7QIK1_CHOCR, R7QIS1_CHOCR, R7QK95_CHOCR, R7QM14_CHOCR, R7QMS0_CHOCR, R7QNR5_CHOCR, R7QPG2_CHOCR, R7QPM9_CHOCR, R7QPS7_CHOCR, R7QQM5_CHOCR, R7QQM6_CHOCR, R7QR67_CHOCR, R7QRP5_CHOCR, R7QUQ4_CHOCR, R7QUX2_CHOCR, R7QUY4_CHOCR, R7QVD3_CHOCR, S0F2T0_CHOCR
Mixed, incl. tRNA 3-trailer cleavage, and tRNA-intron endonuclease complex: ycf56, R7Q351_CHOCR, R7Q5K4_CHOCR, R7Q6P0_CHOCR, R7Q814_CHOCR, R7Q885_CHOCR, R7QHD9_CHOCR, R7QI40_CHOCR, R7QIK1_CHOCR, R7QM14_CHOCR, R7QPG2_CHOCR, R7QPM9_CHOCR, R7QPS7_CHOCR, R7QQM5_CHOCR, R7QUX2_CHOCR, R7QVD3_CHOCR, S0F2T0_CHOCR
Mixed, incl. Bile acid:sodium symporter, and tRNA (guanine-N1-)-methyltransferase activity: R7Q5K4_CHOCR, R7QIK1_CHOCR, R7QQM5_CHOCR, R7QVD3_CHOCR, S0F2T0_CHOCR
Small-subunit processome, and Regulation of transcription by RNA polymerase I: R7Q094_CHOCR, R7Q387_CHOCR, R7Q3J5_CHOCR, R7Q457_CHOCR, R7Q520_CHOCR, R7Q6R1_CHOCR, R7Q719_CHOCR, R7Q7Q5_CHOCR, R7QAA5_CHOCR, R7QAD3_CHOCR, R7QAF4_CHOCR, R7QBY5_CHOCR, R7QDL7_CHOCR, R7QE65_CHOCR, R7QEI5_CHOCR, R7QF79_CHOCR, R7QFJ9_CHOCR, R7QHE7_CHOCR, R7QHP5_CHOCR, R7QKY0_CHOCR, R7QLK0_CHOCR, R7QLV9_CHOCR, R7QMG1_CHOCR, R7QMG6_CHOCR, R7QMV7_CHOCR, R7QN65_CHOCR, R7QNV2_CHOCR, R7QPH4_CHOCR, R7QQA6_CHOCR, R7QQH9_CHOCR, R7QQR4_CHOCR, R7QRH8_CHOCR, R7QS99_CHOCR, R7QSI4_CHOCR, R7QVG7_CHOCR
tRNA 3-trailer cleavage: ycf56, R7Q351_CHOCR, R7QHD9_CHOCR, R7QPG2_CHOCR, R7QPS7_CHOCR
Major facilitator superfamily, and Transport of nucleosides and free purine and pyrimidine bases across the plasma membrane: R7Q2E0_CHOCR, R7Q417_CHOCR, R7Q6D8_CHOCR, R7Q778_CHOCR, R7Q8W2_CHOCR, R7QH96_CHOCR, R7QMS0_CHOCR, R7QQM6_CHOCR, R7QRP5_CHOCR, R7QUQ4_CHOCR, R7QUY4_CHOCR
Thioester transport, and Major facilitator, sugar transporter-like: R7Q2E0_CHOCR, R7Q417_CHOCR, R7QH96_CHOCR, R7QMS0_CHOCR, R7QQM6_CHOCR
Small-subunit processome, and Regulation of transcription by RNA polymerase I: R7Q387_CHOCR, R7Q457_CHOCR, R7Q520_CHOCR, R7Q6R1_CHOCR, R7Q719_CHOCR, R7Q7Q5_CHOCR, R7QAA5_CHOCR, R7QAF4_CHOCR, R7QBY5_CHOCR, R7QEI5_CHOCR, R7QF79_CHOCR, R7QFJ9_CHOCR, R7QHE7_CHOCR, R7QHP5_CHOCR, R7QKY0_CHOCR, R7QLK0_CHOCR, R7QLV9_CHOCR, R7QMG1_CHOCR, R7QMV7_CHOCR, R7QN65_CHOCR, R7QNV2_CHOCR, R7QPH4_CHOCR, R7QQA6_CHOCR, R7QQH9_CHOCR, R7QQR4_CHOCR, R7QRH8_CHOCR, R7QS99_CHOCR, R7QSI4_CHOCR, R7QVG7_CHOCR
Small-subunit processome, and Regulation of transcription by RNA polymerase I: R7Q387_CHOCR, R7Q457_CHOCR, R7Q520_CHOCR, R7Q6R1_CHOCR, R7Q7Q5_CHOCR, R7QAF4_CHOCR, R7QBY5_CHOCR, R7QF79_CHOCR, R7QHE7_CHOCR, R7QKY0_CHOCR, R7QLK0_CHOCR, R7QMG1_CHOCR, R7QMV7_CHOCR, R7QN65_CHOCR, R7QPH4_CHOCR, R7QQA6_CHOCR, R7QQR4_CHOCR, R7QS99_CHOCR, R7QVG7_CHOCR
Ferric reductase NAD binding domain, and Zinc finger C2H2 superfamily: R7QB23_CHOCR, R7QFF3_CHOCR, R7QH31_CHOCR, R7QIV3_CHOCR, R7QMM5_CHOCR, R7QP63_CHOCR, R7QTN9_CHOCR
Small-subunit processome, and Regulation of transcription by RNA polymerase I: R7Q457_CHOCR, R7Q520_CHOCR, R7Q7Q5_CHOCR, R7QAF4_CHOCR, R7QBY5_CHOCR, R7QF79_CHOCR, R7QLK0_CHOCR, R7QMG1_CHOCR, R7QMV7_CHOCR, R7QPH4_CHOCR, R7QQR4_CHOCR, R7QS99_CHOCR, R7QVG7_CHOCR
Mixed, incl. HAD hydrolase, subfamily IA, and Depyrimidination: R7Q0B4_CHOCR, R7Q191_CHOCR, R7Q201_CHOCR, R7Q4T8_CHOCR, R7Q6Y7_CHOCR, R7Q861_CHOCR, R7Q8F6_CHOCR, R7Q8J5_CHOCR, R7Q959_CHOCR, R7Q9E0_CHOCR, R7Q9L8_CHOCR, R7Q9Q8_CHOCR, R7QAB4_CHOCR, R7QAE3_CHOCR, R7QAK6_CHOCR, R7QB74_CHOCR, R7QCU0_CHOCR, R7QCZ7_CHOCR, R7QD93_CHOCR, R7QDE5_CHOCR, R7QEN6_CHOCR, R7QFP1_CHOCR, R7QFU1_CHOCR, R7QG94_CHOCR, R7QGW4_CHOCR, R7QGY3_CHOCR, R7QH29_CHOCR, R7QHC8_CHOCR, R7QHH0_CHOCR, R7QHI7_CHOCR, R7QHJ1_CHOCR, R7QHN9_CHOCR, R7QIM0_CHOCR, R7QJQ2_CHOCR, R7QL28_CHOCR, R7QL62_CHOCR, R7QL65_CHOCR, R7QMC1_CHOCR, R7QMU4_CHOCR, R7QN62_CHOCR, R7QNA2_CHOCR, R7QNR0_CHOCR, R7QNT8_CHOCR, R7QQN8_CHOCR, R7QQV2_CHOCR, R7QR15_CHOCR, R7QR89_CHOCR, R7QRR8_CHOCR, R7QS52_CHOCR, R7QSJ5_CHOCR, R7QTH9_CHOCR, R7QTQ0_CHOCR, S0F320_CHOCR, S0F3X1_CHOCR
Mixed, incl. Depyrimidination, and Aldehyde oxidase/xanthine dehydrogenase: R7Q0B4_CHOCR, R7Q191_CHOCR, R7Q4T8_CHOCR, R7Q6Y7_CHOCR, R7Q861_CHOCR, R7Q8F6_CHOCR, R7Q959_CHOCR, R7Q9E0_CHOCR, R7Q9Q8_CHOCR, R7QAE3_CHOCR, R7QB74_CHOCR, R7QCU0_CHOCR, R7QD93_CHOCR, R7QDE5_CHOCR, R7QFP1_CHOCR, R7QG94_CHOCR, R7QGW4_CHOCR, R7QHC8_CHOCR, R7QHI7_CHOCR, R7QHJ1_CHOCR, R7QHN9_CHOCR, R7QIM0_CHOCR, R7QL28_CHOCR, R7QL65_CHOCR, R7QMU4_CHOCR, R7QNA2_CHOCR, R7QNR0_CHOCR, R7QNT8_CHOCR, R7QQN8_CHOCR, R7QQV2_CHOCR, R7QRR8_CHOCR, R7QSJ5_CHOCR, R7QTQ0_CHOCR, S0F3X1_CHOCR
Mixed, incl. Depyrimidination, and Aldehyde oxidase/xanthine dehydrogenase: R7Q0B4_CHOCR, R7Q4T8_CHOCR, R7Q6Y7_CHOCR, R7Q8F6_CHOCR, R7QAE3_CHOCR, R7QB74_CHOCR, R7QCU0_CHOCR, R7QD93_CHOCR, R7QDE5_CHOCR, R7QFP1_CHOCR, R7QG94_CHOCR, R7QGW4_CHOCR, R7QHC8_CHOCR, R7QHI7_CHOCR, R7QHJ1_CHOCR, R7QIM0_CHOCR, R7QL28_CHOCR, R7QL65_CHOCR, R7QMU4_CHOCR, R7QNA2_CHOCR, R7QNR0_CHOCR, R7QNT8_CHOCR, R7QQV2_CHOCR, R7QRR8_CHOCR, S0F3X1_CHOCR
Mixed, incl. Depyrimidination, and Nucleoside phosphate catabolic process: R7Q0B4_CHOCR, R7Q4T8_CHOCR, R7Q6Y7_CHOCR, R7QAE3_CHOCR, R7QB74_CHOCR, R7QCU0_CHOCR, R7QD93_CHOCR, R7QFP1_CHOCR, R7QG94_CHOCR, R7QGW4_CHOCR, R7QHJ1_CHOCR, R7QIM0_CHOCR, R7QL65_CHOCR, R7QMU4_CHOCR, R7QNA2_CHOCR, R7QNR0_CHOCR, R7QRR8_CHOCR, S0F3X1_CHOCR
Cytidine and deoxycytidylate deaminase domain, and Aldehyde oxidase/xanthine dehydrogenase: R7Q0B4_CHOCR, R7QAE3_CHOCR, R7QCU0_CHOCR, R7QFP1_CHOCR, R7QG94_CHOCR, R7QGW4_CHOCR, R7QHJ1_CHOCR, R7QIM0_CHOCR, R7QL65_CHOCR, R7QMU4_CHOCR, R7QNA2_CHOCR, R7QNR0_CHOCR, R7QRR8_CHOCR
Mixed, incl. Cytidine and deoxycytidylate deaminase domain, and SnoaL-like domain: R7QCU0_CHOCR, R7QFP1_CHOCR, R7QG94_CHOCR, R7QGW4_CHOCR, R7QIM0_CHOCR, R7QMU4_CHOCR, R7QNR0_CHOCR
Regulation of transcription by RNA polymerase I, and Pwp2p-containing subcomplex of 90S preribosome: R7Q457_CHOCR, R7Q520_CHOCR, R7QAF4_CHOCR, R7QF79_CHOCR, R7QPH4_CHOCR
Purine metabolism, and Caffeine metabolism: R7Q8F6_CHOCR, R7QDE5_CHOCR, R7QHC8_CHOCR, R7QL28_CHOCR, R7QQV2_CHOCR
